Organism: Salinicoccus sediminis. Proteins placed by automatic annotation (unreviewed entries).

Member: D-alanine--D-alanine ligase (EC 6.3.2.4). Genes: ddl (WN59_12740, A0A0M2SH45)
  2 D-alanine + ATP = D-alanyl-D-alanine + ADP + phosphate + H(+) [RHEA:11224]
Member: UDP-N-acetylmuramate dehydrogenase (EC 1.3.1.98). Genes: murB (WN59_07115, A0A0M2SNM4)
  UDP-N-acetyl-alpha-D-muramate + NADP(+) = UDP-N-acetyl-3-O-(1-carboxyvinyl)-alpha-D-glucosamine + NADPH + H(+) [RHEA:12248]
Member: glutamate racemase (EC 5.1.1.3). Genes: murI (WN59_02475, A0A0M2SLZ1)
  L-glutamate = D-glutamate [RHEA:12813]
Member: UDP-N-acetylmuramoyl-L-alanine--D-glutamate ligase (EC 6.3.2.9). Genes: murD (WN59_08800, A0A0M2SLF8)
  UDP-N-acetyl-alpha-D-muramoyl-L-alanine + D-glutamate + ATP = UDP-N-acetyl-alpha-D-muramoyl-L-alanyl-D-glutamate + ADP + phosphate + H(+) [RHEA:16429]
Member: UDP-N-acetylmuramoyl-L-alanyl-D-glutamate--L-lysine ligase (EC 6.3.2.7). Genes: murE (WN59_10425, A0A0M2SN07)
  UDP-N-acetyl-alpha-D-muramoyl-L-alanyl-D-glutamate + L-lysine + ATP = UDP-N-acetyl-alpha-D-muramoyl-L-alanyl-gamma-D-glutamyl-L-lysine + ADP + phosphate + H(+) [RHEA:17969]
Member: UDP-N-acetylglucosamine 1-carboxyvinyltransferase (EC 2.5.1.7). Genes: murA (WN59_05905, A0A0M2SN94), murA (WN59_06015, A0A0M2SNB1)
  phosphoenolpyruvate + UDP-N-acetyl-alpha-D-glucosamine = UDP-N-acetyl-3-O-(1-carboxyvinyl)-alpha-D-glucosamine + phosphate [RHEA:18681]
Member: UDP-N-acetylmuramate--L-alanine ligase (EC 6.3.2.8). Genes: murC (WN59_03035, A0A0M2ST35)
  UDP-N-acetyl-alpha-D-muramate + L-alanine + ATP = UDP-N-acetyl-alpha-D-muramoyl-L-alanine + ADP + phosphate + H(+) [RHEA:23372]
Member: UDP-N-acetylmuramoyl-tripeptide--D-alanyl-D-alanine ligase (EC 6.3.2.10). Genes: murF (WN59_06080, A0A0M2SLT2)
  D-alanyl-D-alanine + UDP-N-acetyl-alpha-D-muramoyl-L-alanyl-gamma-D-glutamyl-meso-2,6-diaminopimelate + ATP = UDP-N-acetyl-alpha-D-muramoyl-L-alanyl-gamma-D-glutamyl-meso-2,6-diaminopimeloyl-D-alanyl-D-alanine + ADP + phosphate + H(+) [RHEA:28374]
Member: phospho-N-acetylmuramoyl-pentapeptide-transferase (EC 2.7.8.13). Genes: mraY (WN59_08805, A0A0M2SHE2)
  UDP-N-acetyl-alpha-D-muramoyl-L-alanyl-gamma-D-glutamyl-meso-2,6-diaminopimeloyl-D-alanyl-D-alanine + di-trans,octa-cis-undecaprenyl phosphate = di-trans,octa-cis-undecaprenyl diphospho-N-acetyl-alpha-D-muramoyl-L-alanyl-D-glutamyl-meso-2,6-diaminopimeloyl-D-alanyl-D-alanine + UMP [RHEA:28386]
Member: undecaprenyldiphospho-muramoylpentapeptide beta-N-acetylglucosaminyltransferase (EC 2.4.1.227). Genes: murG (WN59_02035, A0A0M2SN46)
  di-trans,octa-cis-undecaprenyl diphospho-N-acetyl-alpha-D-muramoyl-L-alanyl-D-glutamyl-meso-2,6-diaminopimeloyl-D-alanyl-D-alanine + UDP-N-acetyl-alpha-D-glucosamine = di-trans,octa-cis-undecaprenyl diphospho-[N-acetyl-alpha-D-glucosaminyl-(1->4)]-N-acetyl-alpha-D-muramoyl-L-alanyl-D-glutamyl-meso-2,6-diaminopimeloyl-D-alanyl-D-alanine + UDP + H(+) [RHEA:31227]

Pathway: peptidoglycan biosynthesis (cell wall biogenesis) in Salinicoccus sediminis.
